Organism: Homo sapiens

Components:
ANXA2 (Annexin A2, UniProt P07355)
UBAC1 (Ubiquitin-associated domain-containing protein 1, UniProt Q9BSL1)
BCL2L12 (Bcl-2-like protein 12, UniProt Q9HB09)
WDR6 (tRNA (34-2'-O)-methyltransferase regulator WDR6, UniProt Q9NNW5)
FTSJ1 (tRNA (cytidine(32)/guanosine(34)-2'-O)-methyltransferase, UniProt Q9UET6)

Evidence: machine learning method evidence used in automatic assertion (ECO:0008004)

Complex: Predicted complex ANXA2-BCL2L12-FTSJ1-UBAC1 and others
Complex Portal accession: CPX-26268